FAD biosynthesis in Yoonia maritima

Class: Cofactor biosynthesis. Proteins placed by automatic annotation (unreviewed entries).

Sub-pathway: FAD from FMN
Step 1 of 1: FAD synthase (EC 2.7.7.2); riboflavin kinase (EC 2.7.1.26). Genes: CLV80_11094 (A0A2T0VW68)
  FMN + ATP + H(+) = FAD + diphosphate [RHEA:17237]
  riboflavin + ATP = FMN + ADP + H(+) [RHEA:14357]
